FoF1-type ATP synthase in Candidatus Gracilibacteria bacterium HOT-871

Genome GCA_002761215.1 (Other_Bacteria); 7 of 12 orthologous groups present.

- AtpA, FoF1-type ATP synthase, alpha subunit (COG0056; EC 7.1.2.2): BKN14_02995 (ATU05395.1, 501 aa)
  ATP + H2O + 4 H(+)(in) = ADP + phosphate + 5 H(+)(out)
- AtpD, FoF1-type ATP synthase, beta subunit (COG0055; EC 7.1.2.2): BKN14_02975 (ATU05391.1, 465 aa)
  ATP + H2O + 4 H(+)(in) = ADP + phosphate + 5 H(+)(out)
- AtpG, FoF1-type ATP synthase, gamma subunit (COG0224; EC 7.1.2.2): BKN14_02990 (ATU05394.1, 304 aa)
  ATP + H2O + 4 H(+)(in) = ADP + phosphate + 5 H(+)(out)
- AtpC, FoF1-type ATP synthase, epsilon subunit (COG0355; EC 7.1.2.2): BKN14_02970 (ATU05390.1, 142 aa)
  ATP + H2O + 4 H(+)(in) = ADP + phosphate + 5 H(+)(out)
- AtpB, FoF1-type ATP synthase, membrane subunit a (COG0356; EC 7.1.2.2): BKN14_03010 (ATU05398.1, 277 aa)
  ATP + H2O + 4 H(+)(in) = ADP + phosphate + 5 H(+)(out)
- AtpF, FoF1-type ATP synthase, membrane subunit b or b' (COG0711; EC 7.1.2.2): BKN14_03005 (ATU05397.1, 157 aa)
  ATP + H2O + 4 H(+)(in) = ADP + phosphate + 5 H(+)(out)
- AtpE, FoF1-type ATP synthase, membrane subunit c/Archaeal/vacuolar-type H+-ATPase, subunit K (COG0636; EC 7.1.2.2): BKN14_03015 (ATU05399.1, 521 aa)
  ATP + H2O + 4 H(+)(in) = ADP + phosphate + 5 H(+)(out)
Not found in this genome: AtpH (COG0712), AtpI (COG3312), AtpZ (COG5336), Atp1 (COG5756), AtpR (COG5757)
